ETFA
Organism: Homo sapiens

Predicted complexes listed under this subunit:
1. ETFA, ETFRF1 [hu.MAP2]
2. GSTZ1, ETFA, FABP5 [hu.MAP2]
3. ETFA, ETFB, ETFRF1 [hu.MAP2]
4. GSTZ1, ETFA, ETFRF1 [hu.MAP2]
5. ETFA, ETFB, C8orf82 [hu.MAP3]
6. ETFA, ETFRF1, C8orf82 [hu.MAP2]
7. ETFA, ETFB, CRYZ, LDHAL6A [hu.MAP]
8. ETFA, MPST, ETFRF1, C8orf82 [hu.MAP]
9. CTSD, ETFA, ETFRF1, C8orf82 [hu.MAP]
10. ETFA, MSN, HADHA, HADHB [Havugimana2012]
11. PF4, ETFA, ETFB, ETFRF1, C8orf82 [hu.MAP3]
12. PF4, ACADM, ETFA, ETFB, NNT, ETFRF1, C8orf82 [hu.MAP3]
13. KHNYN, CAT, ETFA, MIF, TKT, OXCT1, RAB10, GPT2, PDCD6IP [hu.MAP2]
14. BPNT1, CAT, SOD2, QDPR, ETFA, ADSL, CBS, ABAT, FABP5, TAGLN3 [hu.MAP]